EMBL GEMs Enterovibrio calviensis DSM 14347: Fatty Acid Metabolism
Organism: Enterovibrio calviensis DSM 14347
5 reactions and 5 genes.
The model file names no subsystems; reactions are grouped by the subsystem or pathway that their identifiers have in BiGG, VMH, KEGG or MetaCyc, so a group may be only a fragment of its pathway.

1. Palmitoyl CoA desaturase  n C160CoA   n C161CoA, EC 1.14.19.1
   H+ + NADPH + O2 + Palmitoyl-CoA (n-C16:0CoA) => 2 H2O + Hexadecenoyl-CoA (n-C16:1CoA) + NADP+  (cytosol)
   Genes: WP_028022441.1

2. Stearoyl CoA desaturase  n C180CoA   n C181CoA, EC 1.14.19.1
   H+ + NADPH + O2 + Stearoyl-CoA (n-C18:0CoA) => 2 H2O + NADP+ + Octadecenoyl-CoA (n-C18:1CoA)  (cytosol)
   Genes: WP_028022441.1

3. Fatty acid oxidation (tetradecanoate)
   ATP + 7 CoA + 6 FAD + 6 H2O + 6 NAD+ + Tetradecanoate (n-C14:0) => 7 Acetyl-CoA + AMP + 6 FADH2 + 6 H+ + 6 NADH + Diphosphate  (cytosol)
   Genes: WP_028024455.1 and WP_028024456.1 and WP_028024678.1 and WP_028025007.1

4. Fatty acid oxidation (n-C16:0)
   ATP + 8 CoA + 7 FAD + 7 H2O + Hexadecanoate (n-C16:0) + 7 NAD+ => 8 Acetyl-CoA + AMP + 7 FADH2 + 7 H+ + 7 NADH + Diphosphate  (cytosol)
   Genes: WP_028024455.1 and WP_028024456.1 and WP_028024678.1 and WP_028025007.1

5. Fatty acid oxidation (octadecanoate)
   ATP + 9 CoA + 8 FAD + 8 H2O + 8 NAD+ + Octadecanoate (n-C18:0) => 9 Acetyl-CoA + AMP + 8 FADH2 + 8 H+ + 8 NADH + Diphosphate  (cytosol)
   Genes: WP_028024455.1 and WP_028024456.1 and WP_028024678.1 and WP_028025007.1

Genes: WP_028022441.1, WP_028024455.1, WP_028024456.1, WP_028024678.1, WP_028025007.1